Organism: Halobellus ruber. Proteins placed by automatic annotation (unreviewed entries).

Sub-pathway: 5-aminolevulinate from L-glutamyl-tRNA(Glu)
Step 1 of 2: glutamyl-tRNA reductase (EC 1.2.1.70). Genes: hemA (H5V44_01220, A0A7J9SEW4)
  (S)-4-amino-5-oxopentanoate + tRNA(Glu) + NADP(+) = L-glutamyl-tRNA(Glu) + NADPH + H(+) [RHEA:12344]
Step 2 of 2: glutamate-1-semialdehyde 2,1-aminomutase (EC 5.4.3.8). Genes: hemL (H5V44_13605, A0A7J9SK27)
  (S)-4-amino-5-oxopentanoate = 5-aminolevulinate [RHEA:14265]

Sub-pathway: coproporphyrinogen-III from 5-aminolevulinate
Step 1 of 4: porphobilinogen synthase (EC 4.2.1.24). Genes: hemB (H5V44_13575, A0A7J9SKT2)
  2 5-aminolevulinate = porphobilinogen + 2 H2O + H(+) [RHEA:24064]

Pathway: protoporphyrin-IX biosynthesis (porphyrin-containing compound metabolism) in Halobellus ruber.
